Oryza sativa japonica Nipponbare: enzymatic reactions outside pathways, EC 1.16

Source: RiceCyc

Reactions:
- 2 Fe2+ + NAD+ <=> 2 Fe3+ + NADH (EC 1.16.1.7; FERRIC-CHELATE-REDUCTASE-RXN)
   enzyme: ferric-chelate reductase, encoded by LOC_Os04g48930.1 (LOC_OS04G48930.1)
